Organism: Chara braunii
Source: MapMan bin assignment (PLAZA 5.0)

Exine formation (2):
CBR_g38877, CBR_g50885

MapMan bin: Cell wall organisation > sporopollenin
Identifier: 21.8
Parent bin: Cell wall organisation
Child terms with annotated genes: Cell wall organisation > sporopollenin > exine wall formation (2)
